(R)-pantothenate biosynthesis in Sinorhizobium americanum

Class: Cofactor biosynthesis. Proteins placed by automatic annotation (unreviewed entries).

Sub-pathway: (R)-pantoate from 3-methyl-2-oxobutanoate
Step 1 of 2: 3-methyl-2-oxobutanoate hydroxymethyltransferase (EC 2.1.2.11). Genes: panB (SAMCFNEI73_Ch2449, A0A1L3LNQ0)
  (6R)-5,10-methylene-5,6,7,8-tetrahydrofolate + 3-methyl-2-oxobutanoate + H2O = 2-dehydropantoate + (6S)-5,6,7,8-tetrahydrofolate [RHEA:11824]

Sub-pathway: beta-alanine from L-aspartate
Step 1 of 1: aspartate 1-decarboxylase (EC 4.1.1.11). Genes: panD (SAMCFNEI73_pC0860, A0A1L3LX10)
  L-aspartate + H(+) = beta-alanine + CO2 [RHEA:19497]

Sub-pathway: (R)-pantothenate from (R)-pantoate and beta-alanine
Step 1 of 1: pantoate--beta-alanine ligase (AMP-forming) (EC 6.3.2.1). Genes: panC (SAMCFNEI73_Ch2450, A0A1L3LNR8)
  (R)-pantoate + beta-alanine + ATP = (R)-pantothenate + AMP + diphosphate + H(+) [RHEA:10912]
